Carbohydrate-active enzymes of one genome, by CAZy family (locus or protein name [GenBank protein]).
Glycoside Hydrolases (GH) in 61 proteins; GlycosylTransferases (GT) in 96 proteins; Carbohydrate Esterases (CE) in 7 proteins; Carbohydrate-Binding Modules (CBM) in 13 proteins

GH1 (1): CUJ88_30325 [AXF02588.1]
GH2+CBM32+CBM32+CBM32 (1): CUJ88_40125 [AXF04603.1]
GH3 (1): CUJ88_04665 [AXE97845.1]
GH8 (1): CUJ88_31405 [AXF02783.1]
GH13 (6): CUJ88_45590 [AXF05722.1]; CUJ88_22020 (TreY) [AXF01161.1]; CUJ88_45585 [AXF05721.1]; CUJ88_21995 (TreS) [AXF01158.1]; CUJ88_32785 (fragment) [AXF03328.1]; CUJ88_48360 (fragment) [AXF06101.1]
GH15 (1): CUJ88_11615 [AXE99050.1]
GH19 (2): CUJ88_36750 [AXF04024.1]; CUJ88_39450 [AXF04485.1]
GH23 (7): CUJ88_24230 [AXF01551.1]; CUJ88_22220 [AXF01200.1]; CUJ88_23325 [AXF01393.1]; CUJ88_25750 [AXF03070.1]; CUJ88_39690 [AXF04528.1]; CUJ88_03310 [AXE97613.1]; CUJ88_16390 [AXE99864.1]
GH23+CBM50+CBM50 (1): CUJ88_04805 [AXF00158.1]
GH28 (2): CUJ88_08950 (fragment) [AXE98579.1]; CUJ88_30200 [AXF02566.1]
GH31 (1): CUJ88_31155 [AXF02734.1]
GH35 (2): CUJ88_34250 [AXF03589.1]; CUJ88_36425 [AXF05275.1]
GH36 (1): CUJ88_34255 [AXF03590.1]
GH37 (1): CUJ88_41885 (TreA) [AXF04907.1]
GH42 (2): CUJ88_13635 [AXF00322.1]; CUJ88_36420 [AXF03963.1]
GH73 (1): CUJ88_16640 (FlgJ) [AXE99911.1]
GH77 (1): CUJ88_22015 (MalQ) [AXF02988.1]
GH102 (2): CUJ88_15245 [AXE99666.1]; CUJ88_35940 [AXF03885.1]
GH103 (1): CUJ88_04165 (MltB) [AXE97761.1]
GH108 (1): CUJ88_41285 [AXF04803.1]
GH133 (1): CUJ88_13695 [AXE99396.1]
GH148 (1): CUJ88_44395 [AXF05536.1]
GH166 (1): CUJ88_10695 [AXE98890.1]
GH166+CE21 (1): CUJ88_29445 [AXF02433.1]
GH176 (1): CUJ88_28600 [AXF02286.1]
GHnc (10): CUJ88_18930 [AXF00624.1]; CUJ88_13690 [AXE99395.1]; CUJ88_45360 [AXF05689.1]; CUJ88_39765 [AXF04540.1]; CUJ88_36680 [AXF04012.1]; CUJ88_14090 [AXE99461.1]; CUJ88_17265 [AXF00029.1]; CUJ88_33905 [AXF03526.1]; CUJ88_31175 [AXF02737.1]; CUJ88_08605 [AXE98523.1]
GHnc+CE21 (1): CUJ88_10730 [AXE98896.1]
GHnc+GH13 (1): CUJ88_21990 [AXF02986.1]
GT2 (20): CUJ88_08500 [AXE98503.1]; CUJ88_16490 [AXE99881.1]; CUJ88_23320 [AXF01392.1]; CUJ88_13425 [AXE99351.1]; CUJ88_13265 [AXE99322.1]; CUJ88_11540 [AXE99038.1]; CUJ88_03780 [AXE97694.1]; CUJ88_23455 [AXF01414.1]; CUJ88_13380 [AXE99343.1]; CUJ88_07200 [AXE98281.1]; CUJ88_31520 [AXF03185.1]; CUJ88_30250 [AXF02575.1]; CUJ88_31415 [AXF02785.1]; CUJ88_13345 [AXE99336.1]; CUJ88_09605 [AXE98702.1]; CUJ88_09240 [AXE98633.1]; CUJ88_07475 (PgaC) [AXE98328.1]; CUJ88_13450 [AXE99355.1]; CUJ88_13325 [AXE99333.1]; CUJ88_44415 [AXF05540.1]
GT2+GT4 (1): CUJ88_13365 [AXE99340.1]
GT4 (30): CUJ88_25375 [AXF03059.1]; CUJ88_14005 [AXE99445.1]; CUJ88_36985 [AXF04066.1]; CUJ88_03980 [AXE97729.1]; CUJ88_33275 [AXF03412.1]; CUJ88_16800 [AXE99940.1]; CUJ88_21655 [AXF01095.1]; CUJ88_14045 [AXE99452.1]; CUJ88_29420 [AXF02428.1]; CUJ88_31505 [AXF03184.1]; CUJ88_08480 [AXE98499.1]; CUJ88_08560 [AXF00229.1]; CUJ88_10705 [AXE98892.1]; CUJ88_13270 [AXE99323.1]; CUJ88_14050 [AXE99453.1]; CUJ88_09665 [AXE98714.1]; CUJ88_08485 [AXE98500.1]; CUJ88_13995 [AXE99443.1]; CUJ88_44410 [AXF05539.1]; CUJ88_33265 [AXF03410.1]; CUJ88_14025 [AXE99449.1]; CUJ88_13430 [AXF00317.1]; CUJ88_09685 [AXE98718.1]; CUJ88_11530 [AXE99036.1]; CUJ88_18400 (fragment) [AXF00533.1]; CUJ88_44390 [AXF06337.1]; CUJ88_04765 [AXE97862.1]; CUJ88_13435 [AXE99352.1]; CUJ88_09680 [AXE98717.1]; CUJ88_11355 [AXE99006.1]
GT4+GT4 (1): CUJ88_08440 [AXE98492.1]
GT5 (2): CUJ88_29745 [AXF02485.1]; CUJ88_10435 [AXE98846.1]
GT9 (4): CUJ88_27830 [AXF02164.1]; CUJ88_03550 (WaaC) [AXE97656.1]; CUJ88_12470 (WaaC) [AXE99201.1]; CUJ88_02350 (WaaF) [AXE97450.1]
GT19 (1): CUJ88_06610 [AXE98180.1]
GT20 (5): CUJ88_12820 (OtsA) [AXE99255.1]; CUJ88_46005 (OtsA) [AXF05779.1]; CUJ88_08570 (OtsA) [AXE98516.1]; CUJ88_11840 (OtsA) [AXE99091.1]; CUJ88_04755 (OtsA) [AXE97860.1]
GT21 (2): CUJ88_07550 [AXE98343.1]; CUJ88_25975 [AXF01836.1]
GT25 (1): CUJ88_09645 [AXE98710.1]
GT28 (1): CUJ88_15115 (MurG) [AXE99646.1]
GT30 (1): CUJ88_12460 [AXE99199.1]
GT35 (2): CUJ88_20415 [AXF00885.1]; CUJ88_28295 [AXF02238.1]
GT41 (5): CUJ88_10575 [AXE98871.1]; CUJ88_16865 [AXE99952.1]; CUJ88_16890 [AXE99957.1]; CUJ88_16885 [AXE99956.1]; CUJ88_16870 [AXE99953.1]
GT51 (6): CUJ88_09160 (PbpC) [AXE98618.1]; CUJ88_06950 [AXE98238.1]; CUJ88_15820 [AXE99769.1]; CUJ88_14835 (MtgA) [AXF00342.1]; CUJ88_21540 [AXF01075.1]; CUJ88_26030 [AXF03075.1]
GT83 (1): CUJ88_09225 [AXE98630.1]
GT84+GH189+GH94 (1): CUJ88_43320 [AXF05147.1]
GT104 (1): CUJ88_04685 [AXE97849.1]
GT112 (1): CUJ88_35750 [AXF03853.1]
GT119 (2): CUJ88_15120 (FtsW) [AXE99647.1]; CUJ88_00225 [AXE97070.1]
GT121 (1): CUJ88_11525 [AXE99035.1]
GTnc (6): CUJ88_13990 [AXE99442.1]; CUJ88_08495 [AXE98502.1]; CUJ88_33755 [AXF03497.1]; CUJ88_09670 [AXE98715.1]; CUJ88_13415 [AXE99349.1]; CUJ88_31515 [AXF02799.1]
CE4 (2): CUJ88_18380 [AXF00529.1]; CUJ88_06775 [AXE98207.1]
CE4+GH153 (1): CUJ88_07470 (PgaB) [AXE98327.1]
CE9 (1): CUJ88_01390 (NagA) [AXE97279.1]
CE11 (1): CUJ88_15075 [AXE99639.1]
CBM48+GH13 (4): CUJ88_22005 (GlgX) [AXF01160.1]; CUJ88_29740 (GlgX) [AXF02484.1]; CUJ88_22000 [AXF01159.1]; CUJ88_22010 (TreZ) [AXF02987.1]
CBM50 (7): CUJ88_29890 [AXF02513.1]; CUJ88_41545 [AXF04849.1]; CUJ88_09050 [AXE98599.1]; CUJ88_04960 [AXE97892.1]; CUJ88_18300 [AXF00515.1]; CUJ88_31445 [AXF02790.1]; CUJ88_22310 [AXF01217.1]

This is Paraburkholderia hospita mHSR1.